Organism: Cellulomonas composti. Proteins placed by automatic annotation (unreviewed entries).

Member: assimilatory sulfite reductase (ferredoxin) (EC 1.8.7.1). Genes: nirB (CCO02nite_18880, A0A511JB66)
  hydrogen sulfide + 6 oxidized [2Fe-2S]-[ferredoxin] + 3 H2O = sulfite + 6 reduced [2Fe-2S]-[ferredoxin] + 7 H(+) [RHEA:23132]

Pathway: nitrate reduction (assimilation) (nitrogen metabolism) in Cellulomonas composti.
